Pathway: Galactose metabolism - Olsenella sp. oral taxon 807
KEGG pathway olo00052
Organism: Olsenella sp. oral taxon 807 (Prokaryotes > Bacteria > Actinomycetota > Olsenella)
Derived from the reference map by orthology, which does not show that the pathway is active here.
Class: Metabolism > Carbohydrate metabolism

## Galactose degradation, Leloir pathway, galactose => alpha-D-glucose-1P (module M00632, complete in this genome)
(1) D-Galactose <=> alpha-D-Galactose (R10619, EC 5.1.3.3). Catalysed by aldose 1-epimerase: ADJ70_01430.
(2) alpha-D-Galactose => alpha-D-Galactose 1-phosphate. ATP + alpha-D-Galactose <=> ADP + alpha-D-Galactose 1-phosphate (R01092, EC 2.7.1.6). Catalysed by galactokinase: ADJ70_09515.
(3) alpha-D-Galactose 1-phosphate + UDP-glucose <=> UDP-alpha-D-galactose + D-Glucose 1-phosphate. UDP-glucose + alpha-D-Galactose 1-phosphate <=> D-Glucose 1-phosphate + UDP-alpha-D-galactose (R00955, EC 2.7.7.12). Catalysed by UDPglucose--hexose-1-phosphate uridylyltransferase: ADJ70_09510.
(4) UDP-alpha-D-galactose <=> UDP-glucose. UDP-glucose <=> UDP-alpha-D-galactose (R00291, EC 5.1.3.2). Catalysed by UDP-glucose 4-epimerase: ADJ70_03155.

## Further reactions
  UDP-alpha-D-galactose <=> UDP-alpha-D-galactofuranose (R00505, EC 5.4.99.9). Catalysed by UDP-galactopyranose mutase: ADJ70_12560.
  D-Tagatose 6-phosphate <=> D-Tagatose 1,6-bisphosphate. D-Tagatose 6-phosphate + ATP <=> D-Tagatose 1,6-bisphosphate + ADP (R03236, EC 2.7.1.11, 2.7.1.144). Catalysed by tagatose 6-phosphate kinase: ADJ70_11830; ATP-dependent phosphofructokinase / diphosphate-dependent phosphofructokinase: ADJ70_09575.
  D-Tagatose 1,6-bisphosphate <=> Glycerone phosphate + D-Glyceraldehyde 3-phosphate (R01069, EC 4.1.2.40). Catalysed by tagatose 1,6-diphosphate aldolase GatY/KbaY: kbaY (ADJ70_11835).
  Galactitol => Galactitol 1-phosphate. Galactitol + Protein N(pi)-phospho-L-histidine <=> Galactitol 1-phosphate + Protein histidine (R05570, EC 2.7.1.200). Catalysed by galactitol PTS system EIIA component: ADJ70_11805; galactitol PTS system EIIB component: ADJ70_10450, ADJ70_11810; galactitol PTS system EIIC component: ADJ70_11815.
  alpha-D-Glucose <=> alpha-D-Glucose 6-phosphate. ATP + alpha-D-Glucose <=> ADP + alpha-D-Glucose 6-phosphate (R01786, EC 2.7.1.2). Catalysed by glucokinase: ADJ70_11770.
  alpha-D-Galactosyl-(1->3)-1D-myo-inositol <=> D-Galactose + myo-Inositol. alpha-D-Galactosyl-(1->3)-1D-myo-inositol + H2O <=> myo-Inositol + D-Galactose (R01194, EC 3.2.1.22). Catalysed by alpha-galactosidase: ADJ70_09505.
  Raffinose => Sucrose. Raffinose + H2O <=> D-Galactose + Sucrose (R01103, EC 3.2.1.22). Catalysed by alpha-galactosidase: ADJ70_09505.
  Sucrose => D-Glucose + D-Fructose. Sucrose + H2O <=> D-Fructose + D-Glucose (R00801, EC 3.2.1.26). Catalysed by beta-fructofuranosidase: ADJ70_07430, ADJ70_07435, ADJ70_12390, ADJ70_13080.
  Raffinose => Melibiose. Raffinose + H2O <=> Melibiose + D-Fructose (R02410, EC 3.2.1.26). Catalysed by beta-fructofuranosidase: ADJ70_07430, ADJ70_07435, ADJ70_12390, ADJ70_13080.
  Melibiose => D-Galactose + D-Glucose. Melibiose + H2O <=> D-Galactose + D-Glucose (R01101, EC 3.2.1.22). Catalysed by alpha-galactosidase: ADJ70_09505.
  Stachyose => D-Galactose + Raffinose. Stachyose + H2O <=> Raffinose + D-Galactose (R03634, EC 3.2.1.22). Catalysed by alpha-galactosidase: ADJ70_09505.
  Stachyose => D-Gal alpha 1->6D-Gal alpha 1->6D-Glucose. Stachyose + H2O <=> D-Gal alpha 1->6D-Gal alpha 1->6D-Glucose + D-Fructose (R03635, EC 3.2.1.26). Catalysed by beta-fructofuranosidase: ADJ70_07430, ADJ70_07435, ADJ70_12390, ADJ70_13080.
  D-Gal alpha 1->6D-Gal alpha 1->6D-Glucose => Melibiose + D-Galactose. D-Gal alpha 1->6D-Gal alpha 1->6D-Glucose + H2O <=> D-Galactose + Melibiose (R05549, EC 3.2.1.22). Catalysed by alpha-galactosidase: ADJ70_09505.
  D-Glucose 1-phosphate <=> UDP-glucose. UTP + D-Glucose 1-phosphate <=> Diphosphate + UDP-glucose (R00289, EC 2.7.7.9). Catalysed by UTP--glucose-1-phosphate uridylyltransferase: ADJ70_04820.
  D-Glucose 1-phosphate <=> alpha-D-Glucose 6-phosphate (R00959, EC 5.4.2.2). Catalysed by phosphoglucomutase: ADJ70_12085.
  3-beta-D-Galactosyl-sn-glycerol <=> Glycerol + D-Galactose. 3-beta-D-Galactosyl-sn-glycerol + H2O <=> D-Galactose + Glycerol (R01104, EC 3.2.1.22). Catalysed by alpha-galactosidase: ADJ70_09505.
  Epimelibiose <=> D-Mannose + D-Galactose. Epimelibiose + H2O <=> D-Mannose + D-Galactose (R01329, EC 3.2.1.22). Catalysed by alpha-galactosidase: ADJ70_09505.
  Melibiitol <=> D-Sorbitol + D-Galactose. Melibiitol + H2O <=> D-Sorbitol + D-Galactose (R02926, EC 3.2.1.22). Catalysed by alpha-galactosidase: ADJ70_09505.
  N-Acetyl-D-galactosamine => N-Acetyl-D-galactosamine 6-phosphate. N-Acetyl-D-galactosamine + Protein N(pi)-phospho-L-histidine <=> N-Acetyl-D-galactosamine 6-phosphate + Protein histidine (R08366, EC 2.7.1.-). Catalysed by N-acetylgalactosamine PTS system EIIA component: ADJ70_03060.
  D-Galactosamine => D-Galactosamine 6-phosphate. D-Galactosamine + Protein N(pi)-phospho-L-histidine <=> D-Galactosamine 6-phosphate + Protein histidine (R08367, EC 2.7.1.-). Catalysed by N-acetylgalactosamine PTS system EIIA component: ADJ70_03060.

## Modules complete in this genome
  Galactose degradation, Leloir pathway, galactose => alpha-D-glucose-1P (M00632)
  UDP-Gal biosynthesis, Gal => UDP-Gal (M00554)
  UDP-Galf biosynthesis, UDP-Glc => UDP-Galf (M01004)
